Organism: Pantherophis guttatus. Proteins placed by automatic annotation (unreviewed entries).

Sub-pathway: L-asparagine from L-aspartate (L-Gln route)
Step 1 of 1: asparagine synthase (glutamine-hydrolyzing) (EC 6.3.5.4). Genes: ASNS (A0A6P9AJF2)
  L-aspartate + L-glutamine + ATP + H2O = L-asparagine + L-glutamate + AMP + diphosphate + H(+) [RHEA:12228]

Pathway: L-asparagine biosynthesis (amino-acid biosynthesis) in Pantherophis guttatus.
